Organism: Sinorhizobium glycinis. Proteins placed by automatic annotation (unreviewed entries).

Member: apolipoprotein N-acyltransferase (EC 2.3.1.269). Genes: lnt (AU381_05070, A0A178Y197)
  N-terminal S-1,2-diacyl-sn-glyceryl-L-cysteinyl-[lipoprotein] + a glycerophospholipid = N-acyl-S-1,2-diacyl-sn-glyceryl-L-cysteinyl-[lipoprotein] + a 2-acyl-sn-glycero-3-phospholipid + H(+) [RHEA:48228]

Pathway: lipoprotein biosynthesis (N-acyl transfer) (protein modification) in Sinorhizobium glycinis.
